Arginine and proline metabolism in Desulfocapsa sulfexigens DSM 10523
Subsystem of EMBL GEMs Desulfocapsa sulfexigens DSM 10523, a genome-scale metabolic model of Desulfocapsa sulfexigens DSM 10523. It holds 25 reactions and 24 genes.
The model file names no subsystems; reactions are grouped by the subsystem or pathway that their identifiers have in BiGG, VMH, KEGG or MetaCyc, so a group may be only a fragment of its pathway.

1. Aminopeptidase (pro-gly) (AMPTASEPG)
   H2O + L-Prolinylglycine -> Glycine + L-Proline  (cytosol)
   Genes: WP_015403508.1 or WP_015405482.1 or WP_052327048.1

2. Carbamoyl-phosphate synthase (glutamine-hydrolysing) (CBPS), EC 6.3.5.5
   2 ATP + L-Glutamine + H2O + Bicarbonate -> 2 ADP + Carbamoyl phosphate + L-Glutamate + 2 H+ + Phosphate  (cytosol)
   Genes: WP_015402353.1 or WP_015405265.1 or (WP_015402353.1 and WP_015402354.1) or (WP_015402353.1 and WP_015405265.1)

3. Ornithine carbamoyltransferase (OCBT), EC 2.1.3.3
   Carbamoyl phosphate + Ornithine <-> L-Citrulline + H+ + Phosphate  (cytosol)
   Genes: WP_015402959.1 or WP_015403561.1

4. Argininosuccinate synthase (ARGSS), EC 6.3.4.5
   L-Aspartate + ATP + L-Citrulline -> AMP + N(omega)-(L-Arginino)succinate + H+ + Diphosphate  (cytosol)
   Genes: WP_015402958.1

5. Argininosuccinate lyase (ARGSL), EC 4.3.2.1
   N(omega)-(L-Arginino)succinate <-> L-Arginine + Fumarate  (cytosol)
   Genes: WP_015402957.1

6. Arginine decarboxylase (ARGDC), EC 4.1.1.19
   L-Arginine + H+ -> Agmatine + CO2  (cytosol)
   Genes: WP_015402855.1

7. Agmatinase (AGMT), EC 3.5.3.11
   Agmatine + H2O -> Putrescine + Urea  (cytosol)
   Genes: WP_015402853.1

8. Putrescine Transaminase (PTRCTA), EC 2.6.1.82
   2-Oxoglutarate + Putrescine -> 4-Aminobutanal + L-Glutamate  (cytosol)
   Genes: WP_015403130.1

9. N-acetylglutamate synthase (ACGS), EC 2.3.1.1
   Acetyl-CoA + L-Glutamate -> N-Acetyl-L-glutamate + CoA + H+  (cytosol)
   Genes: WP_015404880.1

10. Acetylglutamate kinase (ACGK), EC 2.7.2.8
   N-Acetyl-L-glutamate + ATP -> N-Acetyl-L-glutamyl 5-phosphate + ADP  (cytosol)
   Genes: WP_015402961.1

11. N-acetyl-g-glutamyl-phosphate reductase (AGPR), EC 1.2.1.38
   N-Acetyl-L-glutamate 5-semialdehyde + NADP+ + Phosphate <-> N-Acetyl-L-glutamyl 5-phosphate + H+ + NADPH  (cytosol)
   Genes: WP_015405751.1

12. Acetylornithine transaminase (ACOTA), EC 2.6.1.11
   N2-Acetyl-L-ornithine + 2-Oxoglutarate <-> N-Acetyl-L-glutamate 5-semialdehyde + L-Glutamate  (cytosol)
   Genes: WP_015402960.1 or WP_015403707.1

13. Glutamate 5-kinase (GLU5K), EC 2.7.2.11
   ATP + L-Glutamate -> ADP + L-Glutamate 5-phosphate  (cytosol)
   Genes: WP_015405027.1

14. Glutamate-5-semialdehyde dehydrogenase (G5SD), EC 1.2.1.41
   L-Glutamate 5-phosphate + H+ + NADPH -> L-Glutamate 5-semialdehyde + NADP+ + Phosphate  (cytosol)
   Genes: WP_015405028.1

15. L-glutamate 5-semialdehyde dehydratase (spontaneous) (G5SADs)
   L-Glutamate 5-semialdehyde -> 1-Pyrroline-5-carboxylate + H+ + H2O  (cytosol)
   Genes: none (spontaneous)

16. Pyrroline-5-carboxylate reductase (P5CR), EC 1.5.1.2
   1-Pyrroline-5-carboxylate + 2 H+ + NADPH -> NADP+ + L-Proline  (cytosol)
   Genes: WP_015404576.1

17. 2-keto-4-methylthiobutyrate transamination (UNK3), EC 2.6.1.5, 2.6.1.57
   L-Glutamate + 2-keto-4-methylthiobutyrate -> 2-Oxoglutarate + L-Methionine  (cytosol)
   Genes: WP_015405753.1

18. 4-aminobutyrate transaminase (ABTA), EC 2.6.1.19
   4-Aminobutanoate + 2-Oxoglutarate -> L-Glutamate + Succinic semialdehyde  (cytosol)

19. Succinate-semialdehyde dehydrogenase (NAD) (SSALx), EC 1.2.1.24
   H2O + NAD+ + Succinic semialdehyde -> 2 H+ + NADH + Succinate  (cytosol)
   Genes: WP_015405356.1

20. Succinate-semialdehyde dehydrogenase (NADP) (SSALy), EC 1.2.1.79
   H2O + NADP+ + Succinic semialdehyde -> 2 H+ + NADPH + Succinate  (cytosol)
   Genes: WP_015405356.1

21. Ornithine transaminase (ORNTA), EC 2.6.1.13
   2-Oxoglutarate + Ornithine -> L-Glutamate + L-Glutamate 5-semialdehyde  (cytosol)
   Genes: WP_015403130.1 or WP_015403707.1

22. 5-methylthioribose kinase (MTRK), EC 2.7.1.100
   5-Methylthio-D-ribose + ATP -> ADP + H+ + 5-Methylthio-5-deoxy-D-ribose 1-phosphate  (cytosol)

23. 5-methylthioribose-1-phosphate isomerase (MTRI), EC 5.3.1.23
   5-Methylthio-5-deoxy-D-ribose 1-phosphate <-> 5-Methylthio-5-deoxy-D-ribulose 1-phosphate  (cytosol)
   Genes: WP_015404019.1

24. 5-Methylthio-5-deoxy-D-ribulose 1-phosphate dehydratase (MDRPD), EC 4.2.1.109
   5-Methylthio-5-deoxy-D-ribulose 1-phosphate -> H2O + 2,3-diketo-5-methylthio-1-phosphopentane  (cytosol)

25. 2 3 diketo 5 methylthio 1 phosphopentane degradation reaction (DKMPPD2)
   3 H2O + 2,3-diketo-5-methylthio-1-phosphopentane -> Formate + 6 H+ + Phosphate + 2-keto-4-methylthiobutyrate  (cytosol)